Tyrosine metabolism in Lactobacillus paracasei subsp paracasei Lpp46
Subsystem of AGORA2 Lactobacillus paracasei subsp paracasei Lpp46, a genome-scale metabolic model of Lactobacillus paracasei subsp paracasei Lpp46, version 2.01. It holds 5 reactions and 22 genes.
Reactions are grouped by the subsystem they have in other AGORA2 strains.

- 3,4-Dihydroxymandelaldehyde + H+ + NADH ⇌ 3,4-Dihydroxyphenylethyleneglycol + NAD+ in the cytoplasm. 3, 4-Dihydroxyphenylethyleneglycol:NAD+ Oxidoreductase (EC 1.1.1.1), encoded by LPP46_RS12625 or WP_003568411.1 or LPP46_RS03820.
- Maleylpyruvate ⇌ 3-Fumarylpyruvate in the cytoplasm. 3-Maleylpyruvate cis-trans-isomerase, encoded by WP_003571321.1 or WP_003565921.1.
- ATP + H+ + Protein tyrosine ⇌ Protein Tyrosine Phosphate + ADP in the cytoplasm. ATP:[protein]-L-tyrosine O-phosphotransferase (receptor-type), encoded by LPP46_RS08240 or WP_013246041.1 or WP_003570792.1 or WP_003567750.1 or WP_032800998.1 or WP_032800957.1.
- 2-Oxoglutarate + L-tyrosine ⇌ 3-(4-hydroxyphenyl)pyruvate + L-glutamate in the cytoplasm. Tyrosine Transaminase (EC 2.6.1.1, 2.6.1.5, 2.6.1.57, 2.6.1.9), encoded by 1256222.3.1055_17_20.peg or 1256222.3.1055_17_20.peg or 1256222.3.1065_20.peg or 1256222.3.1115_21.peg or 1256222.3.1614_18.peg or 1256222.3.2536_21.peg or 1256222.3.66_18.peg.
- 2 3-(4-hydroxyphenyl)pyruvate + O2 → 2 4-hydroxyphenylacetate + 2 CO2 in the cytoplasm. 4-Hydroxyphenylpyruvate:oxygen oxidoreductase (decarboxylating), encoded by WP_003566048.1 or LPP46_RS05655 or LPP46_RS00610 or WP_003571112.1 or WP_013245428.1.

Genes: LPP46_RS12625, WP_003568411.1, LPP46_RS03820, WP_003566048.1, LPP46_RS05655, LPP46_RS00610, WP_003571112.1, WP_013245428.1, WP_003571321.1, WP_003565921.1, LPP46_RS08240, WP_013246041.1, WP_003570792.1, WP_003567750.1, WP_032800998.1, WP_032800957.1, 1256222.3.1055_17_20.peg, 1256222.3.1065_20.peg, 1256222.3.1115_21.peg, 1256222.3.1614_18.peg, 1256222.3.2536_21.peg, 1256222.3.66_18.peg